Organism: Faecalibacterium duncaniae. Proteins placed by automatic annotation (unreviewed entries).

Sub-pathway: IMP from hypoxanthine
Step 1 of 1: hypoxanthine phosphoribosyltransferase (EC 2.4.2.8). Genes: hpt (FAEPRAA2165_01241, C7H4M6)
  GMP + diphosphate = guanine + 5-phospho-alpha-D-ribose 1-diphosphate [RHEA:25424]
  IMP + diphosphate = hypoxanthine + 5-phospho-alpha-D-ribose 1-diphosphate [RHEA:17973]

Pathway: IMP biosynthesis via salvage pathway (purine metabolism) in Faecalibacterium duncaniae.
